UDP-alpha-D-xylose biosynthesis in Butyrivibrio fibrisolvens DSM 3071

Class: Nucleotide-sugar biosynthesis. Proteins placed by automatic annotation (unreviewed entries).

Other members. Genes: SAMN02745229_01363 (A0A1M5XVZ9)
